Organism: Setaria viridis
Source: MapMan bin assignment (PLAZA 5.0)

Genes assigned to this bin (8):
LOC117865983, LOC117839568, LOC117834156, LOC117848205, LOC117839569, LOC117862242, LOC117855592, LOC117845191

MapMan bin: Vesicle trafficking > exocytic trafficking > exocytosis regulation > regulatory protein (SCAMP)
Identifier: 22.5.2.2
Parent bin: Vesicle trafficking > exocytic trafficking > exocytosis regulation
